Pathway: Acarbose and validamycin biosynthesis - Lacticaseibacillus parahuelsenbergensis
KEGG pathway lpah00525
Organism: Lacticaseibacillus parahuelsenbergensis (Prokaryotes > Bacteria > Bacilli > Lacticaseibacillus)
Derived from the reference map by orthology, which does not show that the pathway is active here.
Only part of this genome's gene assignments is listed here.
Class: Metabolism > Biosynthesis of other secondary metabolites

Reactions
* D-Glucose 1-phosphate => dTDP-glucose. dTTP + D-Glucose 1-phosphate <=> Diphosphate + dTDP-glucose (R02328, EC 2.7.7.24). Catalysed by glucose-1-phosphate thymidylyltransferase: rfbA (LACPH_001867).
* dTDP-glucose => dTDP-4-oxo-6-deoxy-D-glucose. dTDP-glucose <=> dTDP-4-oxo-6-deoxy-D-glucose + H2O (R06513, EC 4.2.1.46). Catalysed by dTDP-glucose 4,6-dehydratase: rfbB (LACPH_001865).
